AGORA2 Pseudomonas aeruginosa F22031: Aminosugar metabolism
Organism: Pseudomonas aeruginosa F22031
9 reactions and 10 genes.
Reactions are grouped by the subsystem they have in other AGORA2 strains.

reaction | equation | compartment | EC | gene rule | PMID
N-Acetylglucosamine-6-Phosphate Deacetylase | N-acetyl-D-glucosamine 6-phosphate(2-) + H2O → Acetate + D-Glucosamine 6-phosphate | cytoplasm | 3.5.1.25 | Pseudomonas_aeruginosa_F22031__.RAST.CDS.3629 | -
Glucosamine-6-Phosphate Deaminase | D-Glucosamine 6-phosphate + H2O → D-Fructose 6-phosphate + Ammonium | cytoplasm | 3.5.99.6 | Pseudomonas_aeruginosa_F22031__.RAST.CDS.3628 | -
Glutamine-Fructose-6-Phosphate Transaminase | D-Fructose 6-phosphate + L-glutamine → D-Glucosamine 6-phosphate + L-glutamate | cytoplasm | 2.6.1.16 | Pseudomonas_aeruginosa_F22031__.RAST.CDS.2360 | -
UDP-N-Acetylglucosamine Diphosphorylase | N-Acetyl-D-glucosamine 1-phosphate + H+ + UTP → Diphosphate + UDP-N-acetyl-alpha-D-glucosamine(2-) | cytoplasm | 2.7.7.23 | Pseudomonas_aeruginosa_F22031__.RAST.CDS.2363 and Pseudomonas_aeruginosa_F22031__.RAST.CDS.2363 | -
UDP-N-acetylglucosamine 2-epimerase | UDP-N-acetyl-alpha-D-glucosamine(2-) ⇌ UDP-N-acetyl-D-mannosamine | cytoplasm | 5.1.3.14 | Pseudomonas_aeruginosa_F22031__.RAST.CDS.4330 | -
UDP-N-acetyl-D-glucosamine 2-epimerase (Hydrolysis) | H2O + UDP-N-acetyl-alpha-D-glucosamine(2-) ⇌ N-acetyl-D-mannosamine + H+ + UDP | cytoplasm | 3.2.1.183, 5.1.3.14, 5.1.3.7 | Pseudomonas_aeruginosa_F22031__.RAST.CDS.4330 | -
UDP-N-Acetylglucosamine 4-Epimerase | UDP-N-acetyl-alpha-D-glucosamine(2-) ⇌ UDP-N-acetyl-D-galactosamine(2-) | cytoplasm | 5.1.3.7 | Pseudomonas_aeruginosa_F22031__.RAST.CDS.3287 or Pseudomonas_aeruginosa_F22031__.RAST.CDS.225 or Pseudomonas_aeruginosa_F22031__.RAST.CDS.4332 | -
UDP-N-acetylglucosamine acyltransferase | (R)-3-Hydroxytetradecanoyl-[acyl-carrier protein] + UDP-N-acetyl-alpha-D-glucosamine(2-) ⇌ acyl carrier protein + UDP-3-O-(3-hydroxytetradecanoyl)-N-acetylglucosamine | cytoplasm | 2.3.1.129 | Pseudomonas_aeruginosa_F22031__.RAST.CDS.3814 | -
UDP-N-acetylglucosamine 1-carboxyvinyltransferase (EC 2.5.1.7) | Phosphoenolpyruvate + UDP-N-acetyl-alpha-D-glucosamine(2-) ⇌ phosphate + UDP-N-acetyl-3-O-(1-carboxyvinyl)-D-glucosamine | cytoplasm | 2.5.1.7 | Pseudomonas_aeruginosa_F22031__.RAST.CDS.1173 | -